Cell cycle organisation > organelle division > plastid division > FtsZ ring placement > assembly factor (MinD)
Spirodela polyrhiza, MapMan bin assignment (PLAZA 5.0)

Identifier: 13.6.1.2.1
Parent bin: Cell cycle organisation > organelle division > plastid division > FtsZ ring placement

Genes assigned to this bin (1):
- Spipo11G0017000
